Multi-process regulation > phosphatidylinositol and inositol phosphate system > degradation > SAC phosphoinositide phosphatase activities > SAC-group-III phosphoinositide phosphatase
Coffea canephora, MapMan bin assignment (PLAZA 5.0)

Identifier: 27.5.2.7.3
Parent bin: Multi-process regulation > phosphatidylinositol and inositol phosphate system > degradation > SAC phosphoinositide phosphatase activities

Genes assigned to this bin (1):
- Cc03_g14480
